XMP biosynthesis via de novo pathway in Lottia gigantea

Class: Purine metabolism. Proteins placed by automatic annotation (unreviewed entries).

Sub-pathway: XMP from IMP
Step 1 of 1: IMP dehydrogenase (EC 1.1.1.205). Genes: LOTGIDRAFT_134377 (V4B2G2)
  IMP + NAD(+) + H2O = XMP + NADH + H(+) [RHEA:11708]
